One subsystem of Paraburkholderia_fungorum_MAG_04_testmultiplegenomes (TheMEMOLab/SalmonMicrobialGenomeAtlas_SMGA), a genome-scale metabolic model of Paraburkholderia fungorum: 4 reactions and 6 genes.
The model file names no subsystems; reactions are grouped by the subsystem or pathway that their identifiers have in BiGG, VMH, KEGG or MetaCyc, so a group may be only a fragment of its pathway.

- H2O + 4-nitrophenyl phosphate(2-) -> Phosphate + 4-Nitrophenol in the cytosol. 4 Nitrophenyl phosphate phosphohydrolase (EC 3.1.3.1, 3.1.3.2, 3.1.3.41), encoded by Paraburkholderia_fungorum_MAG_04__testmultiplegenomes.RAST.CDS.5033.
- H2O + bzam -> Ammonium + Benzoate in the cytosol. Acylamide aminohydrolase (EC 3.5.1.4), encoded by Paraburkholderia_fungorum_MAG_04__testmultiplegenomes.RAST.CDS.6930 or Paraburkholderia_fungorum_MAG_04__testmultiplegenomes.RAST.CDS.658.
- H2O + NAD+ + Vanillin <-> 2 H+ + NADH + Vanillate in the cytosol. vanillin NAD oxidoreductase (EC 1.2.1.67), encoded by Paraburkholderia_fungorum_MAG_04__testmultiplegenomes.RAST.CDS.8576.
- H+ + O2 + NADH + Vanillate -> H2O + NAD+ + Formaldehyde + 34dhb in the cytosol. vanillate oxygen oxidoreductase demethylating (EC 1.14.13.82), encoded by Paraburkholderia_fungorum_MAG_04__testmultiplegenomes.RAST.CDS.1320 or Paraburkholderia_fungorum_MAG_04__testmultiplegenomes.RAST.CDS.8349.

Subsystem: Aminobenzoate degradation